A KEGG organism pathway
Organism: Actinomyces urogenitalis (Prokaryotes > Bacteria > Actinomycetota > Actinomyces)
Projected from a reference pathway through KEGG orthologs, so not all of it need apply to this organism.
Only part of this genome's gene assignments is listed here.

Genes
* ffs (R3I39_02230): signal recognition particle 4.5S RNA [K01983]
* secA (R3I39_04900): preprotein translocase subunit SecA [K03070; EC 7.4.2.8]
* secD (R3I39_08785): preprotein translocase subunit SecD [K03072]
* secE (R3I39_00430): preprotein translocase subunit SecE [K03073]
* secF (R3I39_08780): preprotein translocase subunit SecF [K03074]
* secG (R3I39_08200): preprotein translocase subunit SecG [K03075]
* secY (R3I39_00200): preprotein translocase subunit SecY [K03076]
* lepB (R3I39_10165): signal peptidase I [K03100; EC 3.4.21.89]
* lspA (R3I39_09830): signal peptidase II [K03101; EC 3.4.23.36]
* ffh (R3I39_10245): signal recognition particle protein [K03106; EC 3.6.5.4]
* ftsY (R3I39_10265): fused signal recognition particle receptor [K03110]
* tatA (R3I39_08455): sec-independent protein translocase protein TatA [K03116]
* tatC (R3I39_08450): sec-independent protein translocase protein TatC [K03118]
* yidC (R3I39_02670): YidC/Oxa1 family membrane protein insertase [K03217]

The pathway described above: Protein export - Actinomyces urogenitalis
KEGG pathway auo03060
Class: Genetic Information Processing > Folding, sorting and degradation
